Prostate cancer - Myotis daubentonii (Daubenton's bat)
KEGG pathway mdt05215
Organism: Myotis daubentonii (Daubenton's bat) (Eukaryotes > Animals > Mammals > Chiroptera)
The steps and any description are KEGG's general ones. This genome's genes are matched to them by orthology.
Class: Human Diseases > Cancer: specific types

[Interactions and regulation (reference wiring, genes placed by orthology)]
Key: -> activation, -| inhibition, => induced expression, =| repressed expression, --- binding, -+- dissociation, ..> indirect effect, -/- lost interaction, ... state change.
GSTP1 -/- 2-Amino-1-methyl-6-phenylimidazo[4,5-b]pyridine
CDKN1B -/- the complex of CDK2 + CCNE1/CCNE2
the complex of CDK2 + CCNE1/CCNE2 phosphorylates RB1
PTEN -/- Phosphatidylinositol-3,4,5-trisphosphate
NKX3-1 -/- AKT2 group (AKT2, AKT3, AKT1, 132234607 [AKT])
AKT2 group -> MDM2; CHUK/IKBKB/IKBKG; MTOR (phosphorylation)
AKT2 group -| CASP9; BAD; FOXO1; CDKN1A; CDKN1B; GSK3B (phosphorylation)
CHUK/IKBKB/IKBKG phosphorylates NFKBIA
MDM2 -| TP53
GSK3B -| ATF4 group (ATF4, CREB1, CREB5, CREB3, CREB3L4, CREB3L3, CREB3L1, CREB3L2); CTNNB1 (phosphorylation)
ATF4 group -| EP300/CREBBP
EP300/CREBBP -/- TP53
CTNNB1 -| EP300/CREBBP
CTNNB1 -> TCF7 group (TCF7, TCF7L1, TCF7L2, LEF1)
TCF7 group => CCND1
E2F1/E2F2/E2F3 -+- RB1
EGF group (EGF, PDGFA, PDGFB, INS, PDGFC, PDGFD, IGF1, TGFA, 132241847 [INS], 132241978 [INS], 132241979 [INS], 132242351 [INS], 132242352 [INS]) -> EGFR group (EGFR, FGFR1, PDGFRA, ERBB2, INSRR, IGF1R, PDGFRB, FGFR2)
EGFR group -> PIK3CB group (PIK3CB, PIK3CA, PIK3CD, PIK3R3, PIK3R1, PIK3R2); GRB2
PIK3CB group -> PDPK1; AKT2 group via Phosphatidylinositol-3,4,5-trisphosphate
PDPK1 -> AKT2 group (phosphorylation)
GRB2 -> SOS1/SOS2
SOS1/SOS2 -> HRAS/KRAS/NRAS
HRAS/KRAS/NRAS -> BRAF/RAF1/ARAF
BRAF/RAF1/ARAF -> MAP2K1/MAP2K2 (phosphorylation)
MAP2K1/MAP2K2 -> MAPK1/MAPK3 (phosphorylation)
MAPK1/MAPK3 ..> AR
NFKB1/RELA -+- NFKBIA
NFKB1/RELA => BCL2
Dihydrotestosterone -> the complex of AR + HSP90AA1/HSP90AB1/HSP90B1
the complex of AR + HSP90AA1/HSP90AB1/HSP90B1 -> AR
Testosterone -> the complex of AR + HSP90AA1/HSP90AB1/HSP90B1
Progesterone/Flutamide/Estradiol-17beta -> the complex of AR + HSP90AA1/HSP90AB1/HSP90B1

[Genes]
PIK3CB (132215517): phosphatidylinositol 4,5-bisphosphate 3-kinase catalytic subunit beta isoform isoform X1 [K00922; EC 2.7.1.153]
PIK3CA (132230128): phosphatidylinositol 4,5-bisphosphate 3-kinase catalytic subunit alpha isoform isoform X1 [K00922; EC 2.7.1.153]
PIK3CD (132231710): phosphatidylinositol 4,5-bisphosphate 3-kinase catalytic subunit delta isoform isoform X1 [K00922; EC 2.7.1.153]
PTEN (132214965): phosphatidylinositol 3,4,5-trisphosphate 3-phosphatase and dual-specificity protein phosphatase PTEN isoform X1 [K01110; EC 3.1.3.16, 3.1.3.48, 3.1.3.67]
PLAT (132228606): tissue plasminogen activator [K01343; EC 3.4.21.68]
PLAU (132214810): urokinase-type plasminogen activator isoform X1 [K01348; EC 3.4.21.73]
132240619: stromelysin-1-like [K01394; EC 3.4.24.17]
CTNNB1 (132215742): catenin beta-1 isoform X1 [K02105]
BAD (132241476): bcl2-associated agonist of cell death isoform X1 [K02158]
BCL2 (132239657): apoptosis regulator Bcl-2 isoform X1 [K02161]
CDK2 (132227734): cyclin-dependent kinase 2 [K02206; EC 2.7.11.22]
NFKB1 (132215694): nuclear factor NF-kappa-B p105 subunit isoform X1 [K02580]
TCF7 (132235660): transcription factor 7 isoform X1 [K02620]
PIK3R3 (132231240): phosphatidylinositol 3-kinase regulatory subunit gamma isoform X1 [K02649]
PIK3R1 (132233575): phosphatidylinositol 3-kinase regulatory subunit alpha isoform X1 [K02649]
PIK3R2 (132234815): phosphatidylinositol 3-kinase regulatory subunit beta [K02649]
HRAS (132241831): GTPase HRas isoform X1 [K02833]
GSK3B (132230375): glycogen synthase kinase-3 beta isoform X1 [K03083; EC 2.7.11.26]
SOS1 (132213451): son of sevenless homolog 1 isoform X1 [K03099]
SOS2 (132234986): son of sevenless homolog 2 isoform X1 [K03099]
HSP90AA1 (132230007): molecular chaperone HtpG [K04079]
HSP90AB1 (132237278): molecular chaperone HtpG [K04079]
EGF (132214841): pro-epidermal growth factor isoform X1 [K04357]
PDGFA (132236071): platelet-derived growth factor subunit A [K04359]
EGFR (132211195): epidermal growth factor receptor isoform X1 [K04361; EC 2.7.10.1]
FGFR1 (132228629): fibroblast growth factor receptor 1 isoform X1 [K04362; EC 2.7.10.1]
PDGFRA (132219042): platelet-derived growth factor receptor alpha isoform X1 [K04363; EC 2.7.10.1]
GRB2 (132219091): growth factor receptor-bound protein 2 isoform X1 [K04364]
BRAF (132242840): serine/threonine-protein kinase B-raf isoform X1 [K04365; EC 2.7.11.1]
RAF1 (132215436): RAF proto-oncogene serine/threonine-protein kinase isoform X1 [K04366; EC 2.7.11.1]
MAP2K1 (132235370): dual specificity mitogen-activated protein kinase kinase 1 [K04368; EC 2.7.12.2]
MAP2K2 (132235183): dual specificity mitogen-activated protein kinase kinase 2 isoform X1 [K04369; EC 2.7.12.2]
MAPK1 (132222289): mitogen-activated protein kinase 1 [K04371; EC 2.7.11.24]
MAPK3 (132232782): mitogen-activated protein kinase 3 [K04371; EC 2.7.11.24]
ATF4 (132226928): cyclic AMP-dependent transcription factor ATF-4 [K04374]
IL1R2 (132212979): interleukin-1 receptor type 2 isoform X1 [K04387]
CASP9 (132231654): caspase-9 [K04399; EC 3.4.22.62]
TP53 (132218058): cellular tumor antigen p53 isoform X1 [K04451]
AKT2 (132216889): RAC-beta serine/threonine-protein kinase [K04456; EC 2.7.11.1]
AKT3 (132222407): RAC-gamma serine/threonine-protein kinase isoform X1 [K04456; EC 2.7.11.1]
AKT1 (132228444): LOW QUALITY PROTEIN: RAC-alpha serine/threonine-protein kinase [K04456; EC 2.7.11.1]
132234607: RAC serine/threonine-protein kinase [K04456; EC 2.7.11.1]
CHUK (132214229): inhibitor of nuclear factor kappa-B kinase subunit alpha isoform X1 [K04467; EC 2.7.11.10]
TCF7L1 (132213149): transcription factor 7-like 1 isoform X1 [K04490]
TCF7L2 (132214342): transcription factor 7-like 2 isoform X1 [K04491]
LEF1 (132214590): lymphoid enhancer-binding factor 1 isoform X1 [K04492]
EP300 (132226911): histone acetyltransferase p300 isoform X1 [K04498; EC 2.3.1.48]
CREBBP (132233019): CREB-binding protein isoform X1 [K04498; EC 2.3.1.48]
CCND1 (132241301): G1/S-specific cyclin-D1 isoform X1 [K04503]
INS (132241616): insulin [K04526]
132241847: insulin [K04526]
132241978: insulin [K04526]
132241979: insulin [K04526]
132242351: insulin [K04526]
132242352: insulin [K04526]
GRM1 (132236965): metabotropic glutamate receptor 1 [K04603]
GRM5 (132240693): metabotropic glutamate receptor 5 [K04604]
NFKBIA (132241763): NF-kappa-B inhibitor alpha [K04734]
RELA (132241412): transcription factor p65 isoform X1 [K04735]
ERBB2 (132218945): receptor tyrosine-protein kinase erbB-2 isoform X1 [K05083; EC 2.7.10.1]
INSRR (132220307): insulin receptor-related receptor [K05086; EC 2.7.10.1]
IGF1R (132222850): insulin-like growth factor 1 receptor isoform X1 [K05087; EC 2.7.10.1]
PDGFRB (132235846): platelet-derived growth factor receptor beta [K05089; EC 2.7.10.1]
FGFR2 (132214489): fibroblast growth factor receptor 2 isoform X1 [K05093; EC 2.7.10.1]
PDGFC (132235407): platelet-derived growth factor C [K05450]
PDGFD (132240569): platelet-derived growth factor D isoform X1 [K05450]
IGF1 (132227107): insulin-like growth factor I isoform X1 [K05459]
CREB1 (132238165): cyclic AMP-responsive element-binding protein 1 isoform X1 [K05870]
PDPK1 (132232956): LOW QUALITY PROTEIN: 3-phosphoinositide-dependent protein kinase 1 [K06276; EC 2.7.11.1]
RB1 (132228354): retinoblastoma-associated protein [K06618]
E2F3 (132230766): transcription factor E2F3 [K06620]
CDKN1B (132227307): cyclin-dependent kinase inhibitor 1B [K06624]
CDKN1A (132237414): cyclin-dependent kinase inhibitor 1 [K06625]
CCNE1 (132217634): G1/S-specific cyclin-E1 [K06626]
CCNE2 (132219712): G1/S-specific cyclin-E1 [K06626]
MDM2 (132227896): E3 ubiquitin-protein ligase Mdm2 [K06643; EC 2.3.2.27]
FOXO1 (132228314): forkhead box protein O1 [K07201]
MTOR (132231688): serine/threonine-protein kinase mTOR [K07203; EC 2.7.11.1]
IKBKB (132228611): inhibitor of nuclear factor kappa-B kinase subunit beta isoform X1 [K07209; EC 2.7.11.10]
IKBKG (132224109): NF-kappa-B essential modulator isoform X1 [K07210]
KRAS (132227384): GTPase KRas isoform X1 [K07827]
NRAS (132221210): GTPase NRas [K07828]
AR (132223780): androgen receptor [K08557]
TGFA (132213237): protransforming growth factor alpha isoform X1 [K08774]
ARAF (132224643): serine/threonine-protein kinase A-Raf isoform X1 [K08845; EC 2.7.11.1]
CREB5 (132243073): cyclic AMP-responsive element-binding protein 5 [K09047]
CREB3 (132212132): cyclic AMP-responsive element-binding protein 3 [K09048]
CREB3L4 (132220968): cyclic AMP-responsive element-binding protein 3 [K09048]
CREB3L3 (132235181): cyclic AMP-responsive element-binding protein 3 [K09048]
CREB3L1 (132241220): cyclic AMP-responsive element-binding protein 3 [K09048]
CREB3L2 (132242806): cyclic AMP-responsive element-binding protein 3 [K09048]
ZEB1 (132242937): zinc finger homeobox protein 1 [K09299]
NKX3-1 (132234711): homeobox protein Nkx-3.1 [K09348]
E2F2 (132231543): transcription factor E2F2 [K09389]
ERG (132229876): transcriptional regulator ERG [K09435]
HSP90B1 (132227095): heat shock protein 90kDa beta [K09487]
TMPRSS2 (132229896): transmembrane protease serine 2 [K09633; EC 3.4.21.122]
SRD5A2 (132213498): 3-oxo-5-alpha-steroid 4-dehydrogenase 2 [K12344; EC 1.3.1.22]
FOLH1 (132240687): glutamate carboxypeptidase II (folate hydrolase 1) [K14592; EC 3.4.17.21]
SLC19A1 (132229979): solute carrier family 19 (folate transporter), member 1 [K14609]
132212655: MFS transporter, PCFT/HCP family, solute carrier family 46 (folate transporter), member 1 [K14613]
SLC46A1 (132218316): MFS transporter, PCFT/HCP family, solute carrier family 46 (folate transporter), member 1 [K14613]
ETV5 (132230196): ets translocation variant 5 [K15593]
SPINT1 (132212046): Kunitz-type protease inhibitor 1 [K15619]
PDGFB (132226946): platelet-derived growth factor subunit B isoform X1 [K17386]
E2F1 (132239525): transcription factor E2F1 [K17454]
GSTP1 (132241327): glutathione S-transferase P [K23790; EC 2.5.1.18]
